Phosphatidylinositol phosphate biosynthesis in Urocolius indicus

Class: Phospholipid metabolism. Proteins placed by automatic annotation (unreviewed entries).

Member: phosphatidylinositol-4,5-bisphosphate 3-kinase (EC 2.7.1.153); non-specific serine/threonine protein kinase (EC 2.7.11.1); phosphatidylinositol 3-kinase (EC 2.7.1.137); phosphatidylinositol-4-phosphate 3-kinase (EC 2.7.1.154). Genes: Pik3cg (UROIND_R09814, A0A852KRL4)
  a 1,2-diacyl-sn-glycero-3-phospho-(1D-myo-inositol-4,5-bisphosphate) + ATP = a 1,2-diacyl-sn-glycero-3-phospho-(1D-myo-inositol-3,4,5-trisphosphate) + ADP + H(+) [RHEA:21292]
  L-seryl-[protein] + ATP = O-phospho-L-seryl-[protein] + ADP + H(+) [RHEA:17989]
  a 1,2-diacyl-sn-glycero-3-phospho-(1D-myo-inositol) + ATP = a 1,2-diacyl-sn-glycero-3-phospho-(1D-myo-inositol-3-phosphate) + ADP + H(+) [RHEA:12709]
  a 1,2-diacyl-sn-glycero-3-phospho-(1D-myo-inositol 4-phosphate) + ATP = a 1,2-diacyl-sn-glycero-3-phospho-(1D-myo-inositol-3,4-bisphosphate) + ADP + H(+) [RHEA:18373]
